A KEGG organism pathway
Organism: Acidianus manzaensis (Prokaryotes > Archaea > Thermoproteota > Acidianus)
The steps and any description are KEGG's general ones. This genome's genes are matched to them by orthology.

Reactions:
trans-Cinnamate => cis-3-(3-Carboxyethenyl)-3,5-cyclohexadiene-1,2-diol. trans-Cinnamate + Oxygen + NADH + H+ <=> cis-3-(3-Carboxyethenyl)-3,5-cyclohexadiene-1,2-diol + NAD+ (R06783, EC 1.14.12.19). Catalysed by 3-phenylpropionate/trans-cinnamate dioxygenase ferredoxin reductase component: B6F84_00775, B6F84_05290; 3-phenylpropionate/trans-cinnamate dioxygenase ferredoxin component: B6F84_04115.
Phenylacetic acid => Phenylacetyl-CoA. ATP + Phenylacetic acid + CoA <=> AMP + Diphosphate + Phenylacetyl-CoA (R02539, EC 6.2.1.30). Catalysed by phenylacetate-CoA ligase: B6F84_00530.
2-(1,2-Epoxy-1,2-dihydrophenyl)acetyl-CoA <=> 2-Oxepin-2(3H)-ylideneacetyl-CoA (R09837, EC 5.3.3.18). Catalysed by 2-(1,2-epoxy-1,2-dihydrophenyl)acetyl-CoA isomerase: B6F84_00545.
3-Oxo-5,6-dehydrosuberyl-CoA => 5-Carboxy-2-pentenoyl-CoA. 3-Oxo-5,6-dehydrosuberyl-CoA + CoA <=> 5-Carboxy-2-pentenoyl-CoA + Acetyl-CoA (R09839, EC 2.3.1.223). Catalysed by 2-(1,2-epoxy-1,2-dihydrophenyl)acetyl-CoA isomerase: B6F84_00545.
5-Carboxy-2-pentenoyl-CoA => (3S)-3-Hydroxyadipyl-CoA. 5-Carboxy-2-pentenoyl-CoA + H2O <=> (3S)-3-Hydroxyadipyl-CoA (R06942, EC 4.2.1.17). Catalysed by enoyl-CoA hydratase: B6F84_00550.
Phenylpropanoate => cis-3-(Carboxy-ethyl)-3,5-cyclo-hexadiene-1,2-diol. Phenylpropanoate + Oxygen + NADH + H+ <=> cis-3-(Carboxy-ethyl)-3,5-cyclo-hexadiene-1,2-diol + NAD+ (R06782, EC 1.14.12.19). Catalysed by 3-phenylpropionate/trans-cinnamate dioxygenase ferredoxin reductase component: B6F84_00775, B6F84_05290; 3-phenylpropionate/trans-cinnamate dioxygenase ferredoxin component: B6F84_04115.
Phenylacetyl-CoA => Phenylacetic acid. Phenylacetyl-CoA + H2O <=> Phenylacetic acid + CoA (R09840, EC 3.1.2.-). Catalysed by acyl-CoA thioesterase: B6F84_00860.
Phenylpyruvate <=> L-Phenylalanine. L-Phenylalanine + 2-Oxoglutarate <=> Phenylpyruvate + L-Glutamate (R00694, EC 2.6.1.1, 2.6.1.9). Catalysed by aspartate aminotransferase: B6F84_11190; histidinol-phosphate aminotransferase: B6F84_09840.

This pathway is Phenylalanine metabolism - Acidianus manzaensis.
KEGG pathway aman00360
Class: Metabolism > Amino acid metabolism
